EMBL GEMs Limnoraphis robusta CS 951: Terpenoid backbone biosynthesis
Organism: Limnoraphis robusta CS 951
3 reactions and 2 genes.
The model file names no subsystems; reactions are grouped by the subsystem or pathway that their identifiers have in BiGG, VMH, KEGG or MetaCyc, so a group may be only a fragment of its pathway.

1. 2C-methyl-D-erythritol 2,4 cyclodiphosphate dehydratase
   2-C-methyl-D-erythritol 2,4-cyclodiphosphate + Nicotinamide adenine dinucleotide phosphate - reduced → 1-hydroxy-2-methyl-2-(E)-butenyl 4-diphosphate + H2O + Nicotinamide adenine dinucleotide phosphate  (cytosol)
   Genes: WP_046279591.1

2. 1-hydroxy-2-methyl-2-(E)-butenyl 4-diphosphate reductase (dmpp), EC 1.17.1.2
   H+ + 1-hydroxy-2-methyl-2-(E)-butenyl 4-diphosphate + Nicotinamide adenine dinucleotide phosphate - reduced → Dimethylallyl diphosphate + H2O + Nicotinamide adenine dinucleotide phosphate  (cytosol)
   Genes: WP_046279976.1

3. 1-hydroxy-2-methyl-2-(E)-butenyl 4-diphosphate reductase (ipdp), EC 1.17.1.2
   H+ + 1-hydroxy-2-methyl-2-(E)-butenyl 4-diphosphate + Nicotinamide adenine dinucleotide phosphate - reduced → H2O + Isopentenyl diphosphate + Nicotinamide adenine dinucleotide phosphate  (cytosol)
   Genes: WP_046279976.1